Tricarboxylic acid cycle in Enterocloster lavalensis

Class: Carbohydrate metabolism. Proteins placed by automatic annotation (unreviewed entries).

Sub-pathway: (S)-malate from fumarate
Step 1 of 1: fumarate hydratase (EC 4.2.1.2). Genes: fumC (SAMN05216313_10888, A0A1I0FBG0)
  (S)-malate = fumarate + H2O [RHEA:12460]

Not placed at a step:
Other members. Genes: SAMN05216313_10174 (A0A1I0AJK5), SAMN05216313_108114 (A0A1I0FCS5), SAMN05216313_108126 (A0A1I0FD74), SAMN05216313_108127 (A0A1I0FFC9)
